Carbohydrate-active enzymes of one genome, by CAZy family (locus or protein name [GenBank protein]).
Glycoside Hydrolases (GH) in 48 proteins; GlycosylTransferases (GT) in 43 proteins; Polysaccharide Lyases (PL) in 19 proteins; Carbohydrate Esterases (CE) in 6 proteins; Carbohydrate-Binding Modules (CBM) in 12 proteins

GH1 (5): PQ617_02565 [WES89434.1]; PQ617_02610 [WES89443.1]; PQ617_20625 (AscB) [WES88585.1]; PQ617_09085 [WES90633.1]; PQ617_02570 [WES89435.1]
GH2 (1): PQ617_14885 [WES87519.1]
GH3 (3): PQ617_16000 [WES87724.1]; PQ617_16255 (BglX) [WES87771.1]; PQ617_20995 (NagZ) [WES88658.1]
GH5+CBM5 (1): PQ617_21555 [WES88758.1]
GH8 (1): PQ617_06025 [WES90073.1]
GH19 (2): PQ617_04810 [WES89853.1]; PQ617_07580 [WES90362.1]
GH23 (4): PQ617_11780 (MltC) [WES86947.1]; PQ617_17870 [WES88075.1]; PQ617_03680 (SltY) [WES91113.1]; PQ617_00965 (MltF) [WES89158.1]
GH23+CBM50+CBM50 (1): PQ617_01370 (MltD) [WES89224.1]
GH24 (1): PQ617_21730 [WES88792.1]
GH26 (1): PQ617_04330 [WES89766.1]
GH28 (3): PQ617_12825 [WES87147.1]; PQ617_05420 [WES89968.1]; PQ617_02185 [WES89360.1]
GH30 (1): PQ617_18840 [WES88256.1]
GH31 (1): PQ617_20965 [WES88652.1]
GH32 (1): PQ617_08895 [WES90596.1]
GH33 (2): PQ617_06165 [WES90101.1]; PQ617_03055 [WES89528.1]
GH36 (1): PQ617_15295 [WES87594.1]
GH42 (1): PQ617_00115 [WES88999.1]
GH43+CBM91 (1): PQ617_10790 [WES91178.1]
GH53 (1): PQ617_00120 [WES89000.1]
GH73 (2): PQ617_20225 [WES88516.1]; PQ617_21390 (FlgJ) [WES88728.1]
GH77 (1): PQ617_05010 (MalQ) [WES89892.1]
GH102 (1): PQ617_11900 (MltA) [WES86968.1]
GH103 (2): PQ617_19440 [WES88366.1]; PQ617_10955 (MltB) [WES90972.1]
GH104 (1): PQ617_21570 [WES88761.1]
GH105 (2): PQ617_02940 [WES89506.1]; PQ617_02205 [WES89364.1]
GH186 (1): PQ617_21165 [WES88691.1]
GHnc (3): PQ617_14790 [WES87501.1]; PQ617_15760 [WES87683.1]; PQ617_21045 (MltG) [WES88668.1]
GT1 (2): PQ617_21940 [WES88827.1]; PQ617_11215 [WES91015.1]
GT2 (10): PQ617_13770 [WES87314.1]; PQ617_13800 [WES87320.1]; PQ617_15950 [WES87714.1]; PQ617_21160 (MdoH) [WES88690.1]; PQ617_06860 (ArnC) [WES90227.1]; PQ617_07745 [WES90394.1]; PQ617_10715 [WES90927.1]; PQ617_06735 [WES90203.1]; PQ617_09780 [WES90757.1]; PQ617_06045 (BcsA) [WES90077.1]
GT4 (9): PQ617_13755 [WES87311.1]; PQ617_13760 [WES87312.1]; PQ617_13765 [WES87313.1]; PQ617_13750 [WES87310.1]; PQ617_07755 [WES90396.1]; PQ617_09785 [WES91171.1]; PQ617_09790 [WES90758.1]; PQ617_03925 [WES89689.1]; PQ617_07770 [WES90399.1]
GT5 (1): PQ617_05075 (GlgA) [WES89905.1]
GT9 (4): PQ617_07760 [WES90397.1]; PQ617_07785 (RfaF) [WES90402.1]; PQ617_07775 (RfaQ) [WES90400.1]; PQ617_07780 (RfaC) [WES90401.1]
GT19 (1): PQ617_12075 (LpxB) [WES87002.1]
GT26 (1): PQ617_05350 (WecG) [WES89955.1]
GT28 (1): PQ617_03235 (MurG) [WES89561.1]
GT30 (1): PQ617_07750 (WaaA) [WES90395.1]
GT35 (2): PQ617_05070 (GlgP) [WES89904.1]; PQ617_05015 (MalP) [WES89893.1]
GT41 (1): PQ617_21285 [WES91274.1]
GT51 (3): PQ617_08730 (MtgA) [WES90566.1]; PQ617_01215 (MrcB) [WES89197.1]; PQ617_04920 (MrcA) [WES89874.1]
GT56 (1): PQ617_05360 [WES89957.1]
GT81 (1): PQ617_18475 [WES88189.1]
GT83 (1): PQ617_06875 (ArnT) [WES90230.1]
GT119 (2): PQ617_13175 (MrdB) [WES87213.1]; PQ617_03240 (FtsW) [WES89562.1]
GT121 (1): PQ617_07765 [WES90398.1]
GTnc (1): PQ617_13810 [WES87322.1]
PL1 (7): PQ617_04840 [WES89859.1]; PQ617_04845 [WES89860.1]; PQ617_04835 [WES89858.1]; PQ617_00925 [WES89151.1]; PQ617_00920 [WES89150.1]; PQ617_10050 [WES90806.1]; PQ617_00915 [WES89149.1]
PL2 (1): PQ617_19160 [WES88313.1]
PL3 (2): PQ617_00155 [WES89007.1]; PQ617_18905 [WES88267.1]
PL4 (1): PQ617_11455 [WES91062.1]
PL9 (3): PQ617_17270 [WES87962.1]; PQ617_06675 [WES90192.1]; PQ617_21560 [WES88759.1]
PL10 (1): PQ617_17990 (PelA) [WES88099.1]
PL22 (1): PQ617_19275 [WES88334.1]
PL26 (1): PQ617_15400 [WES87615.1]
PL38 (1): PQ617_08735 [WES90567.1]
PLnc (1): PQ617_15530 [WES87639.1]
CE4 (1): PQ617_01915 (PuuE) [WES89317.1]
CE8 (2): PQ617_16435 [WES87807.1]; PQ617_00935 [WES89153.1]
CE9 (1): PQ617_13320 (NagA) [WES87235.1]
CE11 (1): PQ617_03210 (LpxC) [WES89556.1]
CE12 (1): PQ617_00930 [WES89152.1]
CBM48+GH13 (2): PQ617_05085 (GlgX) [WES89907.1]; PQ617_09045 [WES90625.1]
CBM50 (2): PQ617_17650 (MepM) [WES88033.1]; PQ617_02100 (NlpD) [WES89345.1]
CBM50+CBM50 (1): PQ617_03860 (AmiB) [WES89678.1]
CBM63 (1): PQ617_18500 [WES88194.1]
CBM108 (1): PQ617_16300 [WES87780.1]
CBMnc (1): PQ617_10080 [WES90812.1]
CBMnc+GH13 (1): PQ617_05090 (GlgB) [WES89908.1]

The entry described above is Dickeya fangzhongdai ZXC1.